Gut microbiome atlas model msp_1360: genome-scale metabolic model of unclassified Coprobacter (metagenomic species pangenome msp_1360)
An automatically built model of a metagenomic species pangenome from the Human Gut Microbiome Atlas. It has no gene rules.

The model has 1499 reactions, 1493 metabolites and 0 genes. Metabolites by compartment: cytosol 1345, boundary 144, extracellular 3, extracellularC 1.
The model file names no subsystems; reactions are grouped by the subsystem or pathway that their identifiers have in BiGG, VMH, KEGG or MetaCyc, so a group may be only a fragment of its pathway.

Subsystems (reactions, genes):
- Reactions with no subsystem: 438, 0
- Transport: 156, 0
- Exchange and demand reactions: 136, 0
- Purine metabolism: 60, 0
- Fatty acid biosynthesis: 46, 0
- Pyrimidine metabolism: 44, 0
- Porphyrin and chlorophyll metabolism: 22, 0
- Cysteine and methionine metabolism: 22, 0
- Arginine and proline metabolism: 20, 0
- Starch and sucrose metabolism: 18, 0
- Glycolysis / Gluconeogenesis: 16, 0
- Phenylalanine, tyrosine and tryptophan biosynthesis: 16, 0
- Aminoacyl-tRNA biosynthesis: 16, 0
- Amino sugar and nucleotide sugar metabolism: 15, 0
- Galactose metabolism: 15, 0
- Pentose phosphate pathway: 15, 0
- Nicotinate and nicotinamide metabolism: 14, 0
- Lysine biosynthesis: 14, 0
- One carbon pool by folate: 14, 0
- Alanine, aspartate and glutamate metabolism: 13, 0
- Terpenoid backbone biosynthesis: 13, 0
- Lipopolysaccharide biosynthesis: 13, 0
- Pantothenate and CoA biosynthesis: 12, 0
- Glycine, serine and threonine metabolism: 12, 0
- Valine, leucine and isoleucine biosynthesis: 12, 0
- Glycerolipid metabolism: 12, 0
- Pentose and glucuronate interconversions: 11, 0
- Ubiquinone and other terpenoid-quinone biosynthesis: 11, 0
- Folate biosynthesis: 11, 0
- Vitamin B6 metabolism: 10, 0
- Pyruvate metabolism: 10, 0
- Citrate cycle (TCA cycle): 10, 0
- Fructose and mannose metabolism: 10, 0
- Drug metabolism - other enzymes: 10, 0
- Glyoxylate and dicarboxylate metabolism: 9, 0
- Histidine metabolism: 9, 0
- Riboflavin metabolism: 8, 0
- Thiamine metabolism: 8, 0
- Glycerophospholipid metabolism: 8, 0
- Propanoate metabolism: 8, 0
- Fatty Acid Degradation: 8, 0
- Peptidoglycan biosynthesis: 8, 0
- Valine, leucine and isoleucine degradation: 7, 0
- Phenylalanine metabolism: 6, 0
- Glutathione metabolism: 6, 0
- Streptomycin biosynthesis: 6, 0
- Methane metabolism: 6, 0
- Tryptophan metabolism: 6, 0
- Sphingolipid metabolism: 6, 0
- Butanoate metabolism: 5, 0
- Cyanoamino acid metabolism: 5, 0
- Nitrogen metabolism: 4, 0
- D-Glutamine and D-glutamate metabolism: 4, 0
- Phosphonate and phosphinate metabolism: 4, 0
- Steroid hormone biosynthesis: 4, 0
- Selenocompound metabolism: 4, 0
- Sulfur metabolism: 3, 0
- Carbon fixation in photosynthetic organisms: 3, 0
- Benzoate degradation: 3, 0
- Biotin metabolism: 3, 0
- Aminobenzoate degradation: 3, 0
- Styrene degradation: 3, 0
- Nitrotoluene degradation: 3, 0
- Taurine and hypotaurine metabolism: 2, 0
- D-Alanine metabolism: 2, 0
- Synthesis and degradation of ketone bodies: 2, 0
- Lysine degradation: 2, 0
- Inositol phosphate metabolism: 2, 0
- L-idonate degradation: 2, 0
- Tyrosine metabolism: 2, 0
- Phenylpropanoid biosynthesis: 2, 0
- Butirosin and neomycin biosynthesis: 2, 0
- Naphthalene degradation: 2, 0
- tetrahydropteridine recycling: 2, 0
- Ascorbate and aldarate metabolism: 2, 0
- superpathway of fatty acid biosynthesis II (plant): 2, 0
- Chloroalkane and chloroalkene degradation: 2, 0
- (aminomethyl)phosphonate degradation: 1, 0
- superoxide radicals degradation: 1, 0
- glucose and glucose-1-phosphate degradation: 1, 0
- pentose phosphate pathway (oxidative branch) I: 1, 0
- sorbitol biosynthesis II: 1, 0
- beta-Alanine metabolism: 1, 0
- beta-alanine biosynthesis II: 1, 0
- superpathway of (Kdo)2-lipid A biosynthesis: 1, 0
- succinoglycan biosynthesis: 1, 0
- sedoheptulose bisphosphate bypass: 1, 0
- L-lysine biosynthesis I: 1, 0
- glycocholate metabolism (bacteria): 1, 0
- methylglyoxal degradation VI: 1, 0
- D-Arginine and D-ornithine metabolism: 1, 0
- lactose degradation II: 1, 0
- Polyketide sugar unit biosynthesis: 1, 0
- Biosynthesis of ansamycins: 1, 0
- Bisphenol degradation: 1, 0
- Caprolactam degradation: 1, 0
- Metabolism of xenobiotics by cytochrome P450: 1, 0
- colanic acid building blocks biosynthesis: 1, 0
- oxalate degradation II: 1, 0
- long-chain fatty acid activation: 1, 0
- N-Glycan biosynthesis: 1, 0
- S-adenosyl-L-methionine cycle I: 1, 0
- Fatty acid elongation: 1, 0
- Ether lipid metabolism: 1, 0
- Salmonella enterica serotype O:4 O antigen biosynthesis (group B1): 1, 0
- Glycosphingolipid biosynthesis - ganglio series: 1, 0
- Penicillin and cephalosporin biosynthesis: 1, 0
- UREA CYCLE: 1, 0
- vancomycin resistance I: 1, 0
- Biosynthesis of unsaturated fatty acids: 1, 0
- Fluorobenzoate degradation: 1, 0
- enterobacterial common antigen biosynthesis: 1, 0
- palmitate biosynthesis I (animals and fungi): 1, 0
- superpathway of branched chain amino acid biosynthesis: 1, 0
- Flavone and flavonol biosynthesis: 1, 0
- 1,5-anhydrofructose degradation: 1, 0
- Drug metabolism - cytochrome P450: 1, 0
- sulfide oxidation III (persulfide dioxygenase): 1, 0
- ketogluconate metabolism: 1, 0
- ATP biosynthesis: 1, 0
- L-leucine degradation I: 1, 0

Biomass reaction Biomass_Bacteria: 54.613 H2O + 59.98 ATP + 0.001787 NAD + 4.5e-05 NADH + 0.000335 NADPH + 0.000112 NADP + 0.000168 CoA + 0.01128 NH3 + 0.000223 FAD + 0.000223 Pyridoxal phosphate + 0.000223 S-Adenosyl-L-methionine + 0.000279 Acetyl-CoA + 0.2557 L-Glutamate + 0.000223 Heme + 0.003008 Mn2+ + 0.5953 Glycine + 0.003008 Zn2+ + 0.4991 L-Alanine + 0.2091 GTP + 0.3334 L-Lysine + 0.2342 L-Aspartate + 0.000223 GSH + 0.00376 Sulfate + 0.2874 L-Arginine + 0.1298 CTP + 0.2557 L-Glutamine + 0.2097 L-Serine + 0.000223 TPP + 0.003008 Cu2+ + 0.1493 L-Methionine + 0.1401 UTP + 0.004512 Ca2+ + 0.05523 L-Tryptophan + 0.18 L-Phenylalanine + 0.134 L-Tyrosine + 3.1e-05 Malonyl-CoA + 9.8e-05 Succinyl-CoA + 0.08899 L-Cysteine + 0.000223 Tetrahydrofolate + 0.004512 Cl- + 0.4378 L-Leucine + 0.02481 dATP + 0.03327 Putrescine + 0.0921 L-Histidine + 0.000223 5-10-Methylenetetrahydrofolate + 0.2148 L-Proline + 0.2342 L-Asparagine + 0.003008 Co2+ + 0.4119 L-Valine + 0.2465 L-Threonine + 0.000223 10-Formyltetrahydrofolate + 0.000223 Chorismate + 0.000223 Riboflavin + 0.02561 dGTP + 0.007519 Mg + 0.006744 Spermidine + 0.2823 L-Isoleucine + 0.000223 5-Methyltetrahydrofolate + 0.02561 dCTP + 0.02481 TTP + 0.000223 Siroheme + 5.5e-05 Bactoprenyl diphosphate + 0.006767 Fe2+ + 0.006767 fe3 + 0.001345 two linked disacharide tripeptide murein units (uncrosslinked, middle of chain) + 0.000605 two disacharide linked murein units, tripeptide crosslinked tetrapeptide (A2pm->D-ala) (middle of chain) + 0.005381 two linked disacharide tetrapeptide murein units (uncrosslinked, middle of chain) + 0.005448 two disacharide linked murein units, tetrapeptide corsslinked tetrapeptide (A2pm->D-ala) (middle of chain) + 0.000673 three disacharide linked murein units (tetrapeptide crosslinked tetrapeptide (A2pm->D-ala) & tetrapeptide corsslinked tetrapeptide (A2pm->D-ala)) (middle of chain) => 59.81 ADP + 58.8062 Phosphate + 0.7498 PPi + 59.81 H+ + Biomass